MapMan bin: Vesicle trafficking > Golgi-ER retrograde trafficking > Coat protein I (COPI) coatomer machinery > coat protein complex > cargo adaptor F-subcomplex > subunit gamma
Species: Acer truncatum
Database: MapMan bin assignment (PLAZA 5.0)
Identifier: 22.2.1.1.4.2
Parent bin: Vesicle trafficking > Golgi-ER retrograde trafficking > Coat protein I (COPI) coatomer machinery > coat protein complex > cargo adaptor F-subcomplex

Genes assigned to this bin (1):
- Atru.chr5.3002
